Organism: Chara braunii
Source: MapMan bin assignment (PLAZA 5.0)

Subgroup 1 (2):
CBR_g17869 CBR_g17872

E1 (3):
CBR_g22049, CBR_g22051, CBR_g39452

E2 (7):
CBR_g29935, CBR_g12172, CBR_g19546, CBR_g50833, CBR_g19090, CBR_g29839, CBR_g17947

E3 activities (43):
CBR_g10871, CBR_g11204, CBR_g12811, CBR_g13038, CBR_g13047, CBR_g17139, CBR_g21218, CBR_g23334, CBR_g23711, CBR_g23790, CBR_g28052, CBR_g29648, CBR_g31414, CBR_g31417, CBR_g31425, CBR_g3160, CBR_g32545, CBR_g36486, CBR_g36669, CBR_g36920, CBR_g3706, CBR_g37671, CBR_g38773, CBR_g40898, CBR_g4103,
CBR_g44551, CBR_g45609, CBR_g46652, CBR_g4741, CBR_g4830, CBR_g4866, CBR_g49311, CBR_g50122, CBR_g50130, CBR_g50372, CBR_g54820, CBR_g5621, CBR_g6299, CBR_g70, CBR_g77957, CBR_g8893, CBR_g8951, CBR_g8958

Polyubiquitination (5):
CBR_g21216 CBR_g21218 CBR_g29396 CBR_g29648 CBR_g3706

Receptor regulatory (1):
CBR_g18569

MapMan bin: Protein homeostasis > ubiquitin-proteasome system > ubiquitin-fold protein conjugation > ubiquitin conjugation (ubiquitylation)
Identifier: 19.2.2.1
Parent bin: Protein homeostasis > ubiquitin-proteasome system > ubiquitin-fold protein conjugation
Child terms with annotated genes: Protein homeostasis > ubiquitin-proteasome system > ubiquitin-fold protein conjugation > ubiquitin conjugation (ubiquitylation) > ubiquitin-fold protein (UBQ) (2); Protein homeostasis > ubiquitin-proteasome system > ubiquitin-fold protein conjugation > ubiquitin conjugation (ubiquitylation) > ubiquitin-activating E1 protein (UBA) (3); Protein homeostasis > ubiquitin-proteasome system > ubiquitin-fold protein conjugation > ubiquitin conjugation (ubiquitylation) > ubiquitin-conjugating E2 protein (UBC) (7); Protein homeostasis > ubiquitin-proteasome system > ubiquitin-fold protein conjugation > ubiquitin conjugation (ubiquitylation) > ubiquitin-ligase E3 activities (43); Protein homeostasis > ubiquitin-proteasome system > ubiquitin-fold protein conjugation > ubiquitin conjugation (ubiquitylation) > polyubiquitination (5); Protein homeostasis > ubiquitin-proteasome system > ubiquitin-fold protein conjugation > ubiquitin conjugation (ubiquitylation) > ubiquitin receptor regulatory protein (DA1) (1)
